A KEGG organism pathway
Organism: Arsenicicoccus sp. oral taxon 190 (Prokaryotes > Bacteria > Actinomycetota > Arsenicicoccus)
Projected from a reference pathway through KEGG orthologs, so not all of it need apply to this organism.

[Genes]
  ADJ73_05410: single-stranded DNA-binding protein [K03111]
  ADJ73_05215: DNA recombination protein RecF [K03629]
  ADJ73_14285: DNA recombination protein RecO [K03584]
  ADJ73_02685: recombinase RecR [K06187]
  ADJ73_14615: recombinase RecA [K03553]
  ADJ73_11480: DNA polymerase I [K02335; EC 2.7.7.7]
  ADJ73_11895: ATP-dependent DNA helicase RuvA [K03550]
  ADJ73_11900: ATP-dependent DNA helicase RuvB [K03551; EC 5.6.2.4]
  ADJ73_11890: Holliday junction resolvase [K01159; EC 3.1.21.10]
  ADJ73_04740: hypothetical protein [K03655; EC 5.6.2.4]
  ADJ73_15085: ATP-dependent DNA helicase RecG [K03655; EC 5.6.2.4]
  ADJ73_10730: DNA polymerase III subunit alpha [K02337; EC 2.7.7.7]
  ADJ73_05225: DNA polymerase III subunit beta [K02338; EC 2.7.7.7]
  ADJ73_02700: hypothetical protein [K02343; EC 2.7.7.7]
  ADJ73_14445: DNA-binding protein [K02340; EC 2.7.7.7]
  ADJ73_07250: DNA polymerase III subunit delta' [K02341; EC 2.7.7.7]
  ADJ73_13590: endonuclease [K02342; EC 2.7.7.7]
  ADJ73_11290: primosome assembly protein PriA [K04066; EC 5.6.2.4]

This pathway is Homologous recombination - Arsenicicoccus sp. oral taxon 190.
KEGG pathway ars03440
Class: Genetic Information Processing > Replication and repair
